Galactose metabolism in Frankia inefficax EuI1c
Subsystem of EMBL GEMs Frankia inefficax EuI1c, a genome-scale metabolic model of Frankia inefficax EuI1c. It holds 3 reactions and 2 genes.
The model file names no subsystems; reactions are grouped by the subsystem or pathway that their identifiers have in BiGG, VMH, KEGG or MetaCyc, so a group may be only a fragment of its pathway.

reaction | equation | compartment | EC | gene rule | PMID
Galactose 1 phosphate uridylyltransferase | Alpha-D-Galactose 1-phosphate + H+ + UTP <-> Diphosphate + UDPgalactose | cytosol | 2.7.7.64 | WP_013423233.1 | -
Beta-glucuronidase (tryptophanyl) | H2O + Tryptophanyl-beta-D-glucuronide -> D-Glucuronate + H+ + L-Tryptophan | cytosol | - | WP_013426762.1 | -
Glucuronosyltransferase (tryptophanyl) | L-Tryptophan + UDP-D-glucuronate <-> UDP + Tryptophanyl-beta-D-glucuronide | cytosol | - | - | -